MapMan bin: Secondary metabolism > terpenoids > isoprenyl diphosphate biosynthesis > geranyl diphosphate synthase complex
Species: Zea mays
Database: MapMan bin assignment (PLAZA 5.0)
Identifier: 9.1.3.1
Parent bin: Secondary metabolism > terpenoids > isoprenyl diphosphate biosynthesis
Child terms with annotated genes: Secondary metabolism > terpenoids > isoprenyl diphosphate biosynthesis > geranyl diphosphate synthase complex > regulatory subunit SSU/IDS12 (2)

Secondary metabolism > terpenoids > isoprenyl diphosphate biosynthesis > geranyl diphosphate synthase complex > regulatory subunit SSU/IDS12 (2):
LOC103653897, LOC100502542
